One subsystem of EMBL GEMs Alloactinosynnema iranicum IBRC M 10403, a genome-scale metabolic model of Alloactinosynnema iranicum IBRC M 10403: 5 reactions and 3 genes.
The model file names no subsystems; reactions are grouped by the subsystem or pathway that their identifiers have in BiGG, VMH, KEGG or MetaCyc, so a group may be only a fragment of its pathway.

1. DCPDPS
   Farnesyl diphosphate + 7 Isopentenyl diphosphate → 7 Diphosphate + (E,E,E,E,E,E,E,Z,Z) Decaprenyl diphosphate  (cytosol)

2. UDPDPS2
   Isopentenyl diphosphate + (E,E,E,E,E,E,E,Z,Z) Decaprenyl diphosphate → Diphosphate + Undecaprenyl diphosphate  (cytosol)
   Genes: WP_091457314.1

3. Decaprenyl synthase, EC 2.5.1.91
   Farnesyl diphosphate + 7 Isopentenyl diphosphate → 7 Diphosphate + All trans Decaprenyl diphosphate  (cytosol)

4. Undecaprenyl-diphosphate synthase
   Isopentenyl diphosphate + All trans Decaprenyl diphosphate → Diphosphate + Undecaprenyl diphosphate  (cytosol)
   Genes: WP_091457314.1

5. 2C-methyl-D-erythritol 2,4 cyclodiphosphate dehydratase
   2-C-methyl-D-erythritol 2,4-cyclodiphosphate + H+ → 1-hydroxy-2-methyl-2-(E)-butenyl 4-diphosphate + H2O  (cytosol)
   Genes: WP_091449585.1 or WP_091455189.1

Genes: WP_091449585.1, WP_091455189.1, WP_091457314.1

Subsystem: Polyprenyl Metabolism